Organism: Equus caballus

Receptors in cell-cell communication lists:
CDH10: listed by ConnectomeDB2025; inferred from the human pair; PMID 29742438
[this ligand]: listed by ConnectomeDB2025; inferred from the human pair; PMID 29742438
CDH9: listed by ConnectomeDB2025; inferred from the human pair; PMID 29742438

Ligand: CDH6